Organism: Anaerococcus vaginalis ATCC 51170. Proteins placed by automatic annotation (unreviewed entries).

Sub-pathway: nicotinate D-ribonucleotide from nicotinate
Step 1 of 1: nicotinate phosphoribosyltransferase (EC 6.3.4.21). Genes: pncB (HMPREF0078_1658, C7HWK7)
  5-phospho-alpha-D-ribose 1-diphosphate + nicotinate + ATP + H2O = nicotinate beta-D-ribonucleotide + ADP + phosphate + diphosphate [RHEA:36163]

Sub-pathway: deamido-NAD(+) from nicotinate D-ribonucleotide
Step 1 of 1: nicotinate-nucleotide adenylyltransferase (EC 2.7.7.18). Genes: nadD (HMPREF0078_0763, C7HU12)
  nicotinate beta-D-ribonucleotide + ATP + H(+) = deamido-NAD(+) + diphosphate [RHEA:22860]

Sub-pathway: NAD(+) from deamido-NAD(+) (L-Gln route)
Step 1 of 1: NAD(+) synthase (glutamine-hydrolyzing) (EC 6.3.5.1). Genes: nadE (HMPREF0078_0275, C7HSM5)
  deamido-NAD(+) + L-glutamine + ATP + H2O = L-glutamate + AMP + diphosphate + NAD(+) + H(+) [RHEA:24384]

Pathway: NAD(+) biosynthesis (cofactor biosynthesis) in Anaerococcus vaginalis ATCC 51170.
